RNA polymerase - Flavobacterium nackdongense
KEGG pathway fnk03020
Organism: Flavobacterium nackdongense (Prokaryotes > Bacteria > Bacteroidota > Flavobacterium)
The steps and any description are KEGG's general ones. This genome's genes are matched to them by orthology.
Class: Genetic Information Processing > Transcription

[Genes]
rpoB (E1750_14805): DNA-directed RNA polymerase subunit beta [K03043; EC 2.7.7.6]
rpoC (E1750_14810): DNA-directed RNA polymerase subunit beta' [K03046; EC 2.7.7.6]
E1750_14640: DNA-directed RNA polymerase subunit alpha [K03040; EC 2.7.7.6]
